Psychrobacter_glaciei_A18_bc62_testmultiplegenomes (TheMEMOLab/SalmonMicrobialGenomeAtlas_SMGA): Synthesis and degradation of ketone bodies
Organism: Psychrobacter glaciei
3 reactions and 4 genes.
The model file names no subsystems; reactions are grouped by the subsystem or pathway that their identifiers have in BiGG, VMH, KEGG or MetaCyc, so a group may be only a fragment of its pathway.

- Hydroxymethylglutaryl CoA <-> Acetyl-CoA + Acetoacetate in the cytosol. S 3 hydroxy 3 methylglutaryl CoA acetoacetate lyase acetyl CoA forming (EC 4.1.3.4), encoded by Psychrobacter_glaciei_A18_bc62__testmultiplegenomes.RAST.CDS.2270.
- Succinyl-CoA + Acetoacetate <-> Acetoacetyl-CoA + Succinate in the cytosol. succinyl CoA acetoacetate CoA transferase (EC 2.8.3.5), encoded by Psychrobacter_glaciei_A18_bc62__testmultiplegenomes.RAST.CDS.653 or Psychrobacter_glaciei_A18_bc62__testmultiplegenomes.RAST.CDS.652.
- NAD+ + (R)-3-Hydroxybutanoate <-> H+ + NADH + Acetoacetate in the cytosol. 3 Hydroxybutanoate NAD plus oxidoreductase (EC 1.1.1.30), encoded by Psychrobacter_glaciei_A18_bc62__testmultiplegenomes.RAST.CDS.654.